Organism: Intrasporangium calvum DSM 43043, genome GCF_000184685.1 (Actinomycetota); 7 of 9 orthologous groups of one pathway present.

- NadB, Aspartate oxidase (COG0029; EC 1.4.3.16): INTCA_RS03105 (WP_013491480.1, 581 aa)
  L-aspartate + O2 = iminosuccinate + H2O2
- NadA, Quinolinate synthase (COG0379; EC 2.5.1.72): INTCA_RS10150 (WP_013492826.1, 400 aa)
  iminosuccinate + dihydroxyacetone phosphate = quinolinate + phosphate + 2 H2O + H(+)
- NadC, Nicotinate-nucleotide pyrophosphorylase (COG0157; EC 2.4.2.19): INTCA_RS03110 (WP_013491481.1, 289 aa)
  nicotinate beta-D-ribonucleotide + CO2 + diphosphate = quinolinate + 5-phospho-alpha-D-ribose 1-diphosphate + 2 H(+)
- PncB, Nicotinate phosphoribosyltransferase (COG1488; EC 6.3.4.21): INTCA_RS06660 (WP_174411522.1, 432 aa)
  5-phospho-alpha-D-ribose 1-diphosphate + nicotinate + ATP + H2O = nicotinate beta-D-ribonucleotide + ADP + phosphate + diphosphate
- NadD, Nicotinate mononucleotide adenylyltransferase (COG1057; EC 2.7.7.18): INTCA_RS07130 (WP_083807879.1, 225 aa)
  nicotinate beta-D-ribonucleotide + ATP + H(+) = deamido-NAD(+) + diphosphate
- NadE, NAD+ synthase (COG0171; EC 6.3.1.5): INTCA_RS16965 (WP_013494156.1, 680 aa)
  deamido-NAD(+) + NH4(+) + ATP = AMP + diphosphate + NAD(+) + H(+)
- PncC, Nicotinamide mononucleotide deamidase (COG1546; EC 3.5.1.42): INTCA_RS11025 (WP_013492998.1, 185 aa)
  beta-nicotinamide D-ribonucleotide + H2O = nicotinate beta-D-ribonucleotide + NH4(+)
Not found in this genome: NadR (COG1056), NadR3 (COG3172)

Pathway or system: NAD biosynthesis.
